Organism: Malaciobacter molluscorum LMG 25693. Proteins placed by automatic annotation (unreviewed entries).

Sub-pathway: acetyl-CoA from acetate
Step 1 of 2: acetate kinase (EC 2.7.2.1). Genes: ackA (CPU12_11815, A0A2G1DFB2), ackA (CPU12_11805, A0A2G1DFT2)
  acetate + ATP = acetyl phosphate + ADP [RHEA:11352]

Pathway: acetyl-CoA biosynthesis (metabolic intermediate biosynthesis) in Malaciobacter molluscorum LMG 25693.
